Organism: Cicer arietinum
Source: PlantRegMap
Method: promoter scan with the factor's binding motif, no further support

Genes with the motif in their promoter (195):
ccsA, cemA, LOC101488298, LOC101488514, LOC101488552, LOC101488734, LOC101489014, LOC101489030, LOC101489071, LOC101489092, LOC101489095, LOC101489282, LOC101489457, LOC101489547, LOC101489584, LOC101489738, LOC101489962, LOC101490053, LOC101490085, LOC101490177, LOC101490368, LOC101490752, LOC101490757, LOC101491155, LOC101491441,
LOC101491459, LOC101491550, LOC101492160, LOC101492326, LOC101492474, LOC101492603, LOC101492630, LOC101492848, LOC101492874, LOC101493376, LOC101493408, LOC101493576, LOC101493608, LOC101493616, LOC101494164, LOC101494369, LOC101494535, LOC101494749, LOC101494930, LOC101494978, LOC101495477, LOC101495487, LOC101495650, LOC101496117, LOC101496145,
LOC101496151, LOC101496442, LOC101496504, LOC101496735, LOC101497378, LOC101497507, LOC101497585, LOC101497592, LOC101497807, LOC101497834, LOC101498170, LOC101498218, LOC101498245, LOC101498346, LOC101498347, LOC101498426, LOC101498468, LOC101498569, LOC101498749, LOC101498821, LOC101498834, LOC101498915, LOC101499253, LOC101499436, LOC101499612,
LOC101499823, LOC101499952, LOC101499986, LOC101500069, LOC101500452, LOC101500750, LOC101500843, LOC101500997, LOC101501534, LOC101501564, LOC101501746, LOC101501822, LOC101501834, LOC101501921, LOC101502020, LOC101502174, LOC101502366, LOC101502388, LOC101502574, LOC101502589, LOC101502623, LOC101502701, LOC101502746, LOC101502926, LOC101502970,
LOC101503488, LOC101503492, LOC101503849, LOC101503871, LOC101503926, LOC101504055, LOC101504146, LOC101504253, LOC101504552, LOC101504932, LOC101504967, LOC101505421, LOC101505438, LOC101505771, LOC101505863, LOC101506108, LOC101506201, LOC101506303, LOC101506393, LOC101506588, LOC101506657, LOC101506689, LOC101507053, LOC101507110, LOC101507321,
LOC101507832, LOC101507909, LOC101508067, LOC101508145, LOC101508442, LOC101508509, LOC101508741, LOC101508828, LOC101508839, LOC101508869, LOC101509010, LOC101509093, LOC101509188, LOC101509359, LOC101509890, LOC101509940, LOC101510010, LOC101510404, LOC101510543, LOC101510897, LOC101510931, LOC101512727, LOC101512869, LOC101512884, LOC101512977,
LOC101513137, LOC101513289, LOC101513334, LOC101513341, LOC101513495, LOC101513546, LOC101513681, LOC101513845, LOC101514162, LOC101514209, LOC101514241, LOC101514371, LOC101514821, LOC101514897, LOC101515284, LOC101515726, LOC101515758, LOC101515782, LOC105851174, LOC105851187, LOC105851199, LOC105851232, LOC105851385, LOC105851450, LOC105851463,
LOC105851471, LOC105851610, LOC105851618, LOC105851877, LOC105852052, LOC105852199, LOC105852226, LOC105852240, LOC105852295, LOC105852488, LOC105852539, LOC105852585, LOC105852910, LOC105853019, LOC105853040, LOC105853068, TRNAC-GCA, TRNAK-UUU, TRNAL-UAG, trnL-UAG

Regulon: LOC101498306 targets
Product: transcription activator GLK1-like
